Organism: Promethearchaeota archaeon bin132, genome GCA_020343655.1 (Asgardarchaeota); 2 of 4 orthologous groups of one pathway present.

- SerA, Phosphoglycerate dehydrogenase (COG0111; EC 1.1.1.95): JSV23_10220 (UCD01241.1, 309 aa), JSV23_10470 (UCD01288.1, 557 aa)
- GlyA, Glycine/serine hydroxymethyltransferase (COG0112; EC 2.1.2.1): JSV23_06105 (UCD02561.1, 444 aa)
Not found in this genome: SerC (COG1932), SerB (COG0560)

Pathway or system: Serine biosynthesis.
